Organism: Triticum dicoccoides
Source: MapMan bin assignment (PLAZA 5.0)

Acyl carrier protein (8):
LOC119300410 LOC119302687 LOC119328853 LOC119312977 LOC119289359 LOC119307894 TRIDC7BG026810 LOC119311364

Ketoacyl-ACP (ptKAS) activities (10):
- TRIDC2AG016360
- TRIDC2AG021350
- TRIDC2AG045620
- TRIDC2AG072920
- TRIDC2BG048550
- TRIDC2BG079340
- TRIDC4AG026270
- TRIDC4BG029000
- TRIDC7AG019830
- TRIDC7BG009820

Hydroxyacyl-ACP dehydratase (2):
- LOC119355864 (3-hydroxyacyl-[acyl-carrier-protein] dehydratase FabZ-like)
- LOC119365008 (3-hydroxyacyl-[acyl-carrier-protein] dehydratase FabZ-like)

Ketoacyl-ACP reductase (3):
LOC119298252, TRIDC6AG002360, LOC119354923

Enoyl-ACP reductase (4):
LOC119301183, LOC119308721, LOC119330092, LOC119337378

Elongation of exogenous chains (2):
LOC119287426 LOC119310645

Termination of chains (6):
- TRIDC5BG046470
- LOC119287811 (palmitoyl-acyl carrier protein thioesterase, chloroplastic-like)
- TRIDC7AG051970
- TRIDC7BG041880
- LOC119302181 (oleoyl-acyl carrier protein thioesterase 1, chloroplastic-like)
- LOC119329540 (palmitoyl-acyl carrier protein thioesterase, chloroplastic-like)

MapMan bin: Lipid metabolism > fatty acid biosynthesis > plastidial fatty acid synthase (ptFAS) system
Identifier: 5.1.4
Parent bin: Lipid metabolism > fatty acid biosynthesis
Child terms with annotated genes: Lipid metabolism > fatty acid biosynthesis > plastidial fatty acid synthase (ptFAS) system > acyl carrier protein (ptACP) (8); Lipid metabolism > fatty acid biosynthesis > plastidial fatty acid synthase (ptFAS) system > ketoacyl-ACP synthase (ptKAS) activities (10); Lipid metabolism > fatty acid biosynthesis > plastidial fatty acid synthase (ptFAS) system > hydroxyacyl-ACP dehydratase (ptHD) (2); Lipid metabolism > fatty acid biosynthesis > plastidial fatty acid synthase (ptFAS) system > ketoacyl-ACP reductase (KAR) (3); Lipid metabolism > fatty acid biosynthesis > plastidial fatty acid synthase (ptFAS) system > enoyl-ACP reductase (ER) (4); Lipid metabolism > fatty acid biosynthesis > plastidial fatty acid synthase (ptFAS) system > elongation of exogenous fatty acid chains (2); Lipid metabolism > fatty acid biosynthesis > plastidial fatty acid synthase (ptFAS) system > termination of fatty acid chains (6)
